Cyanoamino acid metabolism - Desulfomicrobium sp. ZS1
KEGG pathway desu00460
Organism: Desulfomicrobium sp. ZS1 (Prokaryotes > Bacteria > Thermodesulfobacteriota > Desulfomicrobium)
The steps and any description are KEGG's general ones. This genome's genes are matched to them by orthology.
Class: Metabolism > Metabolism of other amino acids

## Reactions
- L-Asparagine => L-Aspartate. L-Asparagine + H2O <=> L-Aspartate + Ammonia (R00485, EC 3.5.1.1). Catalysed by L-asparaginase: ansA (NLA06_16540).
- Glycine <=> L-Serine. 5,10-Methylenetetrahydrofolate + Glycine + H2O <=> Tetrahydrofolate + L-Serine (R00945, EC 2.1.2.1). Catalysed by glycine hydroxymethyltransferase: NLA06_00325.
